Organism: Panicum virgatum
Source: PlantRegMap

Genes with the motif in their promoter (688):
Pavir.1KG006200, Pavir.1KG035000, Pavir.1KG040000, Pavir.1KG052300, Pavir.1KG052400, Pavir.1KG061000, Pavir.1KG072900, Pavir.1KG073000, Pavir.1KG095000, Pavir.1KG107300, Pavir.1KG135600, Pavir.1KG171900, Pavir.1KG179200, Pavir.1KG180900, Pavir.1KG200300, Pavir.1KG211300, Pavir.1KG215000, Pavir.1KG215100, Pavir.1KG216200, Pavir.1KG218400, Pavir.1KG228400, Pavir.1KG266900, Pavir.1KG268500, Pavir.1KG269400, Pavir.1KG275200,
Pavir.1KG275300, Pavir.1KG297000, Pavir.1KG320000, Pavir.1KG346200, Pavir.1KG373000, Pavir.1KG374400, Pavir.1KG391900, Pavir.1KG398600, Pavir.1KG398700, Pavir.1KG419700, Pavir.1KG424300, Pavir.1KG436900, Pavir.1KG439200, Pavir.1KG440600, Pavir.1KG445400, Pavir.1KG468900, Pavir.1KG472500, Pavir.1KG521900, Pavir.1KG539300, Pavir.1KG539800, Pavir.1KG548800, Pavir.1NG035000, Pavir.1NG037800, Pavir.1NG038300, Pavir.1NG065500,
Pavir.1NG108900, Pavir.1NG132400, Pavir.1NG135000, Pavir.1NG174400, Pavir.1NG181300, Pavir.1NG185300, Pavir.1NG186300, Pavir.1NG206800, Pavir.1NG210900, Pavir.1NG265400, Pavir.1NG294800, Pavir.1NG392300, Pavir.1NG396200, Pavir.1NG431300, Pavir.1NG449900, Pavir.1NG451200, Pavir.1NG454500, Pavir.1NG477100, Pavir.1NG509900, Pavir.1NG514500, Pavir.1NG536100, Pavir.1NG541700, Pavir.1NG551700, Pavir.1NG562700, Pavir.1NG565000,
Pavir.2KG023800, Pavir.2KG033100, Pavir.2KG039200, Pavir.2KG055900, Pavir.2KG068500, Pavir.2KG081300, Pavir.2KG095400, Pavir.2KG103300, Pavir.2KG121400, Pavir.2KG123800, Pavir.2KG153900, Pavir.2KG194900, Pavir.2KG219300, Pavir.2KG225100, Pavir.2KG228900, Pavir.2KG229100, Pavir.2KG232000, Pavir.2KG234400, Pavir.2KG253600, Pavir.2KG264800, Pavir.2KG277900, Pavir.2KG287200, Pavir.2KG287900, Pavir.2KG355000, Pavir.2KG358700,
Pavir.2KG362200, Pavir.2KG382900, Pavir.2KG402200, Pavir.2KG425200, Pavir.2KG440200, Pavir.2KG457800, Pavir.2KG474900, Pavir.2KG475700, Pavir.2KG482800, Pavir.2KG500200, Pavir.2KG531000, Pavir.2KG550000, Pavir.2KG566600, Pavir.2KG566700, Pavir.2NG018100, Pavir.2NG024400, Pavir.2NG046800, Pavir.2NG059500, Pavir.2NG106300, Pavir.2NG113400, Pavir.2NG121800, Pavir.2NG127100, Pavir.2NG131700, Pavir.2NG147800, Pavir.2NG151600,
Pavir.2NG180300, Pavir.2NG194300, Pavir.2NG241800, Pavir.2NG243200, Pavir.2NG285800, Pavir.2NG315600, Pavir.2NG323800, Pavir.2NG327600, Pavir.2NG331300, Pavir.2NG360400, Pavir.2NG362000, Pavir.2NG392800, Pavir.2NG418600, Pavir.2NG426500, Pavir.2NG451900, Pavir.2NG458100, Pavir.2NG460600, Pavir.2NG461800, Pavir.2NG469600, Pavir.2NG497500, Pavir.2NG501400, Pavir.2NG586000, Pavir.2NG593100, Pavir.2NG631600, Pavir.2NG632800,
Pavir.2NG640300, Pavir.2NG643000, Pavir.2NG643100, Pavir.3KG012000, Pavir.3KG022500, Pavir.3KG028300, Pavir.3KG063100, Pavir.3KG064300, Pavir.3KG073400, Pavir.3KG075600, Pavir.3KG108800, Pavir.3KG119600, Pavir.3KG142400, Pavir.3KG142500, Pavir.3KG145500, Pavir.3KG148200, Pavir.3KG186000, Pavir.3KG189600, Pavir.3KG192700, Pavir.3KG196500, Pavir.3KG209700, Pavir.3KG217000, Pavir.3KG221600, Pavir.3KG237700, Pavir.3KG249700,
Pavir.3KG259500, Pavir.3KG267400, Pavir.3KG277600, Pavir.3KG286000, Pavir.3KG286700, Pavir.3KG327900, Pavir.3KG331200, Pavir.3KG333800, Pavir.3KG368500, Pavir.3KG377400, Pavir.3KG383700, Pavir.3KG387500, Pavir.3KG398500, Pavir.3KG400200, Pavir.3KG402200, Pavir.3KG406400, Pavir.3KG408600, Pavir.3KG411200, Pavir.3KG421000, Pavir.3KG440600, Pavir.3KG465600, Pavir.3KG469100, Pavir.3KG479700, Pavir.3KG485500, Pavir.3KG531700,
Pavir.3KG558400, Pavir.3KG558500, Pavir.3KG569600, Pavir.3NG005900, Pavir.3NG111500, Pavir.3NG125700, Pavir.3NG144100, Pavir.3NG158300, Pavir.3NG169500, Pavir.3NG183600, Pavir.3NG219800, Pavir.3NG226500, Pavir.3NG226600, Pavir.3NG236600, Pavir.3NG265300, Pavir.3NG268000, Pavir.3NG273800, Pavir.3NG279200, Pavir.3NG294800, Pavir.3NG305600, Pavir.4KG010000, Pavir.4KG018300, Pavir.4KG033800, Pavir.4KG055000, Pavir.4KG057600,
Pavir.4KG065400, Pavir.4KG069900, Pavir.4KG088400, Pavir.4KG099200, Pavir.4KG104200, Pavir.4KG123800, Pavir.4KG128600, Pavir.4KG161600, Pavir.4KG169400, Pavir.4KG173900, Pavir.4KG175800, Pavir.4KG218600, Pavir.4KG240700, Pavir.4KG254500, Pavir.4KG258800, Pavir.4KG263300, Pavir.4KG315000, Pavir.4KG334600, Pavir.4KG357400, Pavir.4KG358500, Pavir.4KG371200, Pavir.4KG376600, Pavir.4KG386900, Pavir.4KG403100, Pavir.4KG410700,
Pavir.4NG011200, Pavir.4NG029900, Pavir.4NG053200, Pavir.4NG060500, Pavir.4NG084700, Pavir.4NG088500, Pavir.4NG090900, Pavir.4NG102300, Pavir.4NG104600, Pavir.4NG118900, Pavir.4NG122800, Pavir.4NG157100, Pavir.4NG215100, Pavir.4NG216800, Pavir.4NG235800, Pavir.4NG268200, Pavir.4NG277400, Pavir.4NG282600, Pavir.4NG283400, Pavir.4NG286800, Pavir.4NG304800, Pavir.4NG316100, Pavir.4NG329200, Pavir.5KG031400, Pavir.5KG058400,
Pavir.5KG066300, Pavir.5KG105000, Pavir.5KG113100, Pavir.5KG120000, Pavir.5KG151100, Pavir.5KG163700, Pavir.5KG173400, Pavir.5KG175800, Pavir.5KG191900, Pavir.5KG212700, Pavir.5KG214500, Pavir.5KG220900, Pavir.5KG231100, Pavir.5KG241200, Pavir.5KG242200, Pavir.5KG242500, Pavir.5KG256100, Pavir.5KG257900, Pavir.5KG344500, Pavir.5KG358000, Pavir.5KG383500, Pavir.5KG388000, Pavir.5KG398700, Pavir.5KG402100, Pavir.5KG403600,
Pavir.5KG424500, Pavir.5KG442200, Pavir.5KG446000, Pavir.5KG454700, Pavir.5KG456000, Pavir.5KG467800, Pavir.5KG475500, Pavir.5KG516200, Pavir.5KG519800, Pavir.5KG536400, Pavir.5KG552000, Pavir.5KG633300, Pavir.5KG666000, Pavir.5KG724200, Pavir.5KG746800, Pavir.5KG747700, Pavir.5KG752200, Pavir.5KG773900, Pavir.5NG054000, Pavir.5NG055200, Pavir.5NG092000, Pavir.5NG106600, Pavir.5NG131400, Pavir.5NG173600, Pavir.5NG179100,
Pavir.5NG200400, Pavir.5NG200500, Pavir.5NG228000, Pavir.5NG231600, Pavir.5NG233400, Pavir.5NG268400, Pavir.5NG277700, Pavir.5NG281300, Pavir.5NG286900, Pavir.5NG288400, Pavir.5NG309200, Pavir.5NG315500, Pavir.5NG328900, Pavir.5NG337400, Pavir.5NG342000, Pavir.5NG349600, Pavir.5NG355200, Pavir.5NG363600, Pavir.5NG367000, Pavir.5NG373600, Pavir.5NG405200, Pavir.5NG405300, Pavir.5NG408700, Pavir.5NG414000, Pavir.5NG437800,
Pavir.5NG447800, Pavir.5NG450600, Pavir.5NG470800, Pavir.5NG472200, Pavir.5NG473100, Pavir.5NG479200, Pavir.5NG496400, Pavir.5NG507100, Pavir.5NG515500, Pavir.5NG525000, Pavir.5NG530400, Pavir.5NG552100, Pavir.5NG555300, Pavir.5NG555800, Pavir.5NG613000, Pavir.5NG619900, Pavir.5NG634400, Pavir.5NG643700, Pavir.6KG007300, Pavir.6KG010000, Pavir.6KG011100, Pavir.6KG082400, Pavir.6KG082700, Pavir.6KG105700, Pavir.6KG113500,
Pavir.6KG116600, Pavir.6KG124000, Pavir.6KG135100, Pavir.6KG172400, Pavir.6KG184300, Pavir.6KG184700, Pavir.6KG189800, Pavir.6KG193900, Pavir.6KG236600, Pavir.6KG250200, Pavir.6KG261800, Pavir.6KG264400, Pavir.6KG269300, Pavir.6KG274300, Pavir.6KG276800, Pavir.6KG293300, Pavir.6KG299900, Pavir.6KG309000, Pavir.6KG339600, Pavir.6KG362400, Pavir.6KG366600, Pavir.6KG370500, Pavir.6KG377900, Pavir.6KG406100, Pavir.6NG004000,
Pavir.6NG006200, Pavir.6NG028700, Pavir.6NG041700, Pavir.6NG042300, Pavir.6NG054700, Pavir.6NG057500, Pavir.6NG072700, Pavir.6NG091500, Pavir.6NG102300, Pavir.6NG121000, Pavir.6NG140100, Pavir.6NG141400, Pavir.6NG181600, Pavir.6NG190000, Pavir.6NG217900, Pavir.6NG223000, Pavir.6NG263500, Pavir.6NG264800, Pavir.6NG276500, Pavir.6NG296000, Pavir.6NG298400, Pavir.6NG314700, Pavir.6NG327100, Pavir.6NG358500, Pavir.6NG363700,
Pavir.6NG367500, Pavir.6NG371400, Pavir.7KG017400, Pavir.7KG020900, Pavir.7KG031500, Pavir.7KG052000, Pavir.7KG058700, Pavir.7KG063700, Pavir.7KG078500, Pavir.7KG099100, Pavir.7KG100300, Pavir.7KG123200, Pavir.7KG161200, Pavir.7KG198100, Pavir.7KG228900, Pavir.7KG268700, Pavir.7KG273600, Pavir.7KG274900, Pavir.7KG277000, Pavir.7KG305900, Pavir.7KG333200, Pavir.7KG348000, Pavir.7KG358800, Pavir.7KG362800, Pavir.7KG378800,
Pavir.7KG385500, Pavir.7KG389400, Pavir.7NG015100, Pavir.7NG029100, Pavir.7NG031900, Pavir.7NG074100, Pavir.7NG077300, Pavir.7NG104800, Pavir.7NG121400, Pavir.7NG168700, Pavir.7NG191000, Pavir.7NG207300, Pavir.7NG220600, Pavir.7NG235300, Pavir.7NG237200, Pavir.7NG263000, Pavir.7NG270500, Pavir.7NG272200, Pavir.7NG284000, Pavir.7NG297000, Pavir.7NG321900, Pavir.7NG328200, Pavir.7NG339800, Pavir.7NG365200, Pavir.7NG383800,
Pavir.7NG404500, Pavir.7NG404600, Pavir.7NG430400, Pavir.7NG437400, Pavir.7NG438100, Pavir.8KG015800, Pavir.8KG027000, Pavir.8KG074000, Pavir.8KG099400, Pavir.8KG104500, Pavir.8KG112600, Pavir.8KG123300, Pavir.8KG126200, Pavir.8KG139600, Pavir.8KG140100, Pavir.8KG163100, Pavir.8KG163800, Pavir.8KG176300, Pavir.8KG192300, Pavir.8KG209600, Pavir.8KG226400, Pavir.8KG256900, Pavir.8KG284000, Pavir.8KG294000, Pavir.8KG297600,
Pavir.8KG358900, Pavir.8KG383500, Pavir.8KG399500, Pavir.8NG027700, Pavir.8NG072600, Pavir.8NG081200, Pavir.8NG092800, Pavir.8NG098900, Pavir.8NG124400, Pavir.8NG141000, Pavir.8NG142600, Pavir.8NG156300, Pavir.8NG162100, Pavir.8NG172200, Pavir.8NG175400, Pavir.8NG186800, Pavir.8NG197200, Pavir.8NG213900, Pavir.8NG225000, Pavir.8NG266300, Pavir.8NG270700, Pavir.8NG275100, Pavir.8NG292900, Pavir.8NG307300, Pavir.8NG315400,
Pavir.8NG331500, Pavir.8NG355200, Pavir.9KG009400, Pavir.9KG055100, Pavir.9KG064300, Pavir.9KG073400, Pavir.9KG136300, Pavir.9KG151900, Pavir.9KG152000, Pavir.9KG153100, Pavir.9KG160000, Pavir.9KG164700, Pavir.9KG191400, Pavir.9KG193800, Pavir.9KG235600, Pavir.9KG236500, Pavir.9KG239300, Pavir.9KG240600, Pavir.9KG245600, Pavir.9KG266000, Pavir.9KG266500, Pavir.9KG288200, Pavir.9KG307100, Pavir.9KG308900, Pavir.9KG322000,
Pavir.9KG325600, Pavir.9KG337600, Pavir.9KG342100, Pavir.9KG345400, Pavir.9KG346700, Pavir.9KG354300, Pavir.9KG356200, Pavir.9KG374600, Pavir.9KG413000, Pavir.9KG418800, Pavir.9KG444400, Pavir.9KG471000, Pavir.9KG476300, Pavir.9KG483300, Pavir.9KG515300, Pavir.9KG530000, Pavir.9KG566300, Pavir.9KG579700, Pavir.9KG584300, Pavir.9KG585500, Pavir.9KG595300, Pavir.9KG600400, Pavir.9KG609500, Pavir.9KG635100, Pavir.9KG641600,
Pavir.9KG654500, Pavir.9NG015400, Pavir.9NG036600, Pavir.9NG049900, Pavir.9NG053600, Pavir.9NG073200, Pavir.9NG074200, Pavir.9NG096300, Pavir.9NG097300, Pavir.9NG107700, Pavir.9NG111900, Pavir.9NG115700, Pavir.9NG119800, Pavir.9NG126200, Pavir.9NG159800, Pavir.9NG163800, Pavir.9NG170200, Pavir.9NG183700, Pavir.9NG186800, Pavir.9NG197600, Pavir.9NG197700, Pavir.9NG203100, Pavir.9NG205900, Pavir.9NG206700, Pavir.9NG214600,
Pavir.9NG228500, Pavir.9NG228600, Pavir.9NG248000, Pavir.9NG249900, Pavir.9NG282700, Pavir.9NG290200, Pavir.9NG301200, Pavir.9NG316900, Pavir.9NG338700, Pavir.9NG351700, Pavir.9NG369800, Pavir.9NG374500, Pavir.9NG378300, Pavir.9NG379800, Pavir.9NG382800, Pavir.9NG384600, Pavir.9NG404500, Pavir.9NG405200, Pavir.9NG417300, Pavir.9NG442700, Pavir.9NG446900, Pavir.9NG456900, Pavir.9NG458400, Pavir.9NG462400, Pavir.9NG486400,
Pavir.9NG493300, Pavir.9NG493600, Pavir.9NG539400, Pavir.9NG555500, Pavir.9NG621500, Pavir.9NG627800, Pavir.9NG638200, Pavir.9NG655900, Pavir.9NG677100, Pavir.9NG726600, Pavir.9NG768200, Pavir.9NG778600, Pavir.9NG789600, Pavir.9NG795000, Pavir.9NG836800, Pavir.9NG846300, Pavir.9NG852300, Pavir.J019200, Pavir.J020900, Pavir.J034300, Pavir.J035600, Pavir.J039000, Pavir.J055300, Pavir.J060100, Pavir.J074500,
Pavir.J097700, Pavir.J101800, Pavir.J118700, Pavir.J136600, Pavir.J153500, Pavir.J158700, Pavir.J166100, Pavir.J166400, Pavir.J166500, Pavir.J197500, Pavir.J198300, Pavir.J208600, Pavir.J219700, Pavir.J224900, Pavir.J234700, Pavir.J257000, Pavir.J266100, Pavir.J304300, Pavir.J369900, Pavir.J371200, Pavir.J400500, Pavir.J417700, Pavir.J428100, Pavir.J473000, Pavir.J485600,
Pavir.J512900, Pavir.J516800, Pavir.J531700, Pavir.J532800, Pavir.J551300, Pavir.J642100, Pavir.J692200, Pavir.J697700, Pavir.J701200, Pavir.J702000, Pavir.J738200, Pavir.J742700, Pavir.J757000

Regulon: Pavir.5KG654700 targets
